Photosynthesis > photophosphorylation > photosystem II > assembly > LHCII-stabilizing factor  (SEP3)
Coffea canephora, MapMan bin assignment (PLAZA 5.0)

Identifier: 1.1.1.3.23
Parent bin: Photosynthesis > photophosphorylation > photosystem II > assembly

Genes assigned to this bin (1):
- Cc08_g11360
